Pathway: Phenylalanine metabolism - Corynebacterium variabile
KEGG pathway cva00360
Organism: Corynebacterium variabile (Prokaryotes > Bacteria > Actinomycetota > Corynebacterium)
The steps and any description are KEGG's general ones. This genome's genes are matched to them by orthology.
Class: Metabolism > Amino acid metabolism

[Reactions]
* trans-Cinnamate => cis-3-(3-Carboxyethenyl)-3,5-cyclohexadiene-1,2-diol. trans-Cinnamate + Oxygen + NADH + H+ <=> cis-3-(3-Carboxyethenyl)-3,5-cyclohexadiene-1,2-diol + NAD+ (R06783, EC 1.14.12.19). Catalysed by 3-phenylpropionate/trans-cinnamate dioxygenase ferredoxin reductase component: CVAR_0135, CVAR_0113.
* 2-(1,2-Epoxy-1,2-dihydrophenyl)acetyl-CoA <=> 2-Oxepin-2(3H)-ylideneacetyl-CoA (R09837, EC 5.3.3.18). Catalysed by 2-(1,2-epoxy-1,2-dihydrophenyl)acetyl-CoA isomerase: echA1 (CVAR_1935).
* 3-Oxo-5,6-dehydrosuberyl-CoA => 5-Carboxy-2-pentenoyl-CoA. 3-Oxo-5,6-dehydrosuberyl-CoA + CoA <=> 5-Carboxy-2-pentenoyl-CoA + Acetyl-CoA (R09839, EC 2.3.1.223). Catalysed by 2-(1,2-epoxy-1,2-dihydrophenyl)acetyl-CoA isomerase: echA1.
* 5-Carboxy-2-pentenoyl-CoA => (3S)-3-Hydroxyadipyl-CoA. 5-Carboxy-2-pentenoyl-CoA + H2O <=> (3S)-3-Hydroxyadipyl-CoA (R06942, EC 4.2.1.17). Catalysed by enoyl-CoA hydratase: echA3 (CVAR_3049).
* (3S)-3-Hydroxyadipyl-CoA => 3-Oxoadipyl-CoA. (3S)-3-Hydroxyadipyl-CoA + NAD+ <=> 3-Oxoadipyl-CoA + NADH + H+ (R06941, EC 1.1.1.157). Catalysed by 3-hydroxybutyryl-CoA dehydrogenase: fadB2 (CVAR_1045), fadB3 (CVAR_0709).
* Phenylpropanoate => cis-3-(Carboxy-ethyl)-3,5-cyclo-hexadiene-1,2-diol. Phenylpropanoate + Oxygen + NADH + H+ <=> cis-3-(Carboxy-ethyl)-3,5-cyclo-hexadiene-1,2-diol + NAD+ (R06782, EC 1.14.12.19). Catalysed by 3-phenylpropionate/trans-cinnamate dioxygenase ferredoxin reductase component: CVAR_0135, CVAR_0113.
* Phenylpyruvate <=> L-Phenylalanine. L-Phenylalanine + 2-Oxoglutarate <=> Phenylpyruvate + L-Glutamate (R00694, EC 2.6.1.9). Catalysed by histidinol-phosphate aminotransferase: hisC (CVAR_1201), aroT (CVAR_2566).
* 2-Phenylacetamide => Phenylacetic acid. 2-Phenylacetamide + H2O <=> Phenylacetic acid + Ammonia (R02540, EC 3.5.1.4). Catalysed by amidase: amiC (CVAR_1317), CVAR_0205.
* L-Phenylalanine => 2-Phenylacetamide. L-Phenylalanine + Oxygen <=> 2-Phenylacetamide + CO2 (R00698, EC 1.11.1.21). Catalysed by catalase-peroxidase: katG (CVAR_2163).
